Enzyme classification > EC_3 hydrolases > EC_3.6 hydrolase acting on acid anhydride
Ceratophyllum demersum, MapMan bin assignment (PLAZA 5.0)

Identifier: 50.3.6
Parent bin: Enzyme classification > EC_3 hydrolases

Genes assigned to this bin (31):
- CDE02G1490
- CDE02G1632
- CDE02G2693
- CDE02G2851
- CDE02G3646
- CDE02G3853
- CDE04G0019
- CDE04G0102
- CDE04G0474
- CDE04G1071
- CDE04G2843
- CDE04G2957
- CDE04G3429
- CDE05G1088
- CDE05G1201
- CDE05G3111
- CDE06G0838
- CDE06G2226
- CDE06G2696
- CDE08G0386
- CDE08G0780
- CDE08G0909
- CDE08G1045
- CDE08G1054
- CDE08G1293
- CDE08G1523
- CDE09G0062
- CDE09G0246
- CDE09G0632
- CDE09G0846
- CDE09G0868
